# Cell cycle organisation > mitosis and meiosis > meiotic recombination > meiotic crossover > class II interference-insensitive crossover pathway > MUS81-dependent pathway > MUS81-EME1 Holliday junction cleavage heterodimer > component MUS81

Organism: Solanum lycopersicum
Source: MapMan bin assignment (PLAZA 5.0)

Genes assigned to this bin (2):
- Solyc01g068350.3
- Solyc01g068340.3

Identifier: 13.3.5.5.2.1.1.1
Parent bin: Cell cycle organisation > mitosis and meiosis > meiotic recombination > meiotic crossover > class II interference-insensitive crossover pathway > MUS81-dependent pathway > MUS81-EME1 Holliday junction cleavage heterodimer
